Amino acid metabolism > degradation > branched-chain amino acid > leucine > hydroxymethylglutaryl-CoA lyase
Cucumis sativus L., MapMan bin assignment (PLAZA 5.0)

Identifier: 4.2.7.5.2
Parent bin: Amino acid metabolism > degradation > branched-chain amino acid > leucine

Genes assigned to this bin (2):
- CsaV3_3G040810
- CsaV3_6G038810
